(R)-pantothenate biosynthesis in Pseudoduganella namucuonensis

Class: Cofactor biosynthesis. Proteins placed by automatic annotation (unreviewed entries).

Sub-pathway: (R)-pantoate from 3-methyl-2-oxobutanoate
Step 1 of 2: 3-methyl-2-oxobutanoate hydroxymethyltransferase (EC 2.1.2.11). Genes: panB (SAMN05216552_101761, A0A1I7KJJ3)
  (6R)-5,10-methylene-5,6,7,8-tetrahydrofolate + 3-methyl-2-oxobutanoate + H2O = 2-dehydropantoate + (6S)-5,6,7,8-tetrahydrofolate [RHEA:11824]

Sub-pathway: (R)-pantothenate from (R)-pantoate and beta-alanine
Step 1 of 1: pantoate--beta-alanine ligase (AMP-forming) (EC 6.3.2.1). Genes: panC (SAMN05216552_102832, A0A1I7LF89)
  (R)-pantoate + beta-alanine + ATP = (R)-pantothenate + AMP + diphosphate + H(+) [RHEA:10912]
